Ribosome - Gloeophyllum trabeum
KEGG pathway gtr03010
Organism: Gloeophyllum trabeum (Eukaryotes > Fungi > Basidiomycetes > Agaricomycetes)
Genes are placed on KEGG's reference pathway by orthology. The organism may not use every step.
Class: Genetic Information Processing > Translation

[Genes]
  GLOTRDRAFT_110439: 40S ribosomal protein S2 [K02998]
  GLOTRDRAFT_99438: ribosomal protein S5 [K02981]
  GLOTRDRAFT_103324: 40S ribosomal protein S1 [K02984]
  GLOTRDRAFT_75332: 40S ribosomal protein S4 [K02987]
  GLOTRDRAFT_137703: 40S ribosomal protein S5-1 [K02989]
  GLOTRDRAFT_108486: ribosomal protein S6e [K02991]
  GLOTRDRAFT_136458: 40S ribosomal protein S7 [K02993]
  GLOTRDRAFT_74072: ribosomal protein S8e [K02995]
  GLOTRDRAFT_118555: ribosomal protein S4 [K02997]
  GLOTRDRAFT_64203: hypothetical protein [K02947]
  GLOTRDRAFT_53041: 40S ribosomal protein S11 [K02949]
  GLOTRDRAFT_54404: 40S ribosomal protein S12 [K02951]
  GLOTRDRAFT_82013: hypothetical protein [K02953]
  GLOTRDRAFT_81446: 40S ribosomal protein S14 [K02955]
  GLOTRDRAFT_128409: ribosomal protein S19 [K02958]
  GLOTRDRAFT_55814: ribosomal protein S8 [K02957]
  GLOTRDRAFT_124325: 40S ribosomal protein S16 [K02960]
  GLOTRDRAFT_55819: 40S ribosomal protein S17 [K02962]
  GLOTRDRAFT_110561: ribosomal protein S13 [K02964]
  GLOTRDRAFT_116418: 40S ribosomal protein S19 [K02966]
  GLOTRDRAFT_78281: 40S ribosomal protein S20 [K02969]
  GLOTRDRAFT_38259: ribosomal protein S12/S23 [K02973]
  GLOTRDRAFT_102521: 40S ribosomal protein S24 [K02974]
  GLOTRDRAFT_30040: P-loop containing nucleoside triphosphate hydrolase protein [K02974]
  GLOTRDRAFT_109812: ribosomal protein S25 [K02975]
  GLOTRDRAFT_14700: 40S ribosomal protein S26 [K02976]
  GLOTRDRAFT_102654: 40S ribosomal protein S27 [K02978]
  GLOTRDRAFT_59416: ubiquitin-domain-containing protein [K02977]
  GLOTRDRAFT_32099: hypothetical protein [K02979]
  GLOTRDRAFT_124848: ribosomal protein S14 [K02980]
  GLOTRDRAFT_112298: ribosomal protein S30 [K02983]
  GLOTRDRAFT_58855: WD40 repeat-like protein [K14753]
  GLOTRDRAFT_36418: ribosomal protein S2 [K02967]
  GLOTRDRAFT_108105: alpha-L RNA-binding motif-containing protein [K02986]
  GLOTRDRAFT_112184: hypothetical protein [K02988]
  GLOTRDRAFT_105066: hypothetical protein [K02990]
  GLOTRDRAFT_56161: ribosomal protein S7 [K02992]
  GLOTRDRAFT_44755: ribosomal protein S8 [K02994]
  GLOTRDRAFT_58566: hypothetical protein [K02996]
  GLOTRDRAFT_117245: ribosomal protein S10 [K02946]
  GLOTRDRAFT_98534: translational machinery component [K02948]
  GLOTRDRAFT_130006: ribosomal protein S12 [K02950]
  GLOTRDRAFT_36688: S13-like H2TH domain-containing protein [K02952]
  GLOTRDRAFT_91148: hypothetical protein [K02954]
  GLOTRDRAFT_112815: mitochondrial ribosomal protein S15 [K02956]
  GLOTRDRAFT_31667: ribosomal protein S16 [K02959]
  GLOTRDRAFT_30329: nucleic acid-binding protein [K02961]
  GLOTRDRAFT_98403: hypothetical protein [K02963]
  GLOTRDRAFT_110948: ribosomal protein S19/S15 [K02965]
  GLOTRDRAFT_102247: hypothetical protein [K17402]
  GLOTRDRAFT_29854: hypothetical protein [K17404]
  GLOTRDRAFT_138372: hypothetical protein [K17408]
  GLOTRDRAFT_8545: hypothetical protein [K17411]
  GLOTRDRAFT_52863: hypothetical protein [K17413]
  GLOTRDRAFT_114879: hypothetical protein [K27290]
  GLOTRDRAFT_110044: hypothetical protein [K17415]
  GLOTRDRAFT_91246: hypothetical protein [K17417]
  GLOTRDRAFT_71264: 60S ribosomal protein L3 [K02925]
  GLOTRDRAFT_140261: 60S ribosomal protein L4/L1/L2 [K02930]
  GLOTRDRAFT_55390: 60S ribosomal protein L5 [K02932]
  GLOTRDRAFT_125765: 60S ribosomal protein L6 [K02934]
  GLOTRDRAFT_110008: 60S ribosomal protein L7 [K02937]
  GLOTRDRAFT_108150: L30e-like protein [K02936]
  GLOTRDRAFT_136497: 60S ribosomal protein L2/L8 [K02938]
  GLOTRDRAFT_109707: 60S ribosomal protein L9 [K02940]
  GLOTRDRAFT_112126: ribosomal protein L10e [K02866]
  GLOTRDRAFT_102957: 60S ribosomal protein L10A [K02865]
  GLOTRDRAFT_74748: ribosomal protein L5 [K02868]
  GLOTRDRAFT_137798: hypothetical protein [K02870]
  GLOTRDRAFT_124318: 60S ribosomal protein L13 [K02873]
  GLOTRDRAFT_68588: 60S ribosomal protein L13a [K02872]
  GLOTRDRAFT_23091: 60S ribosomal protein L14 [K02875]
  GLOTRDRAFT_137636: 60S ribosomal protein L15 [K02877]
  GLOTRDRAFT_106141: ribosomal protein L22 [K02880]
  GLOTRDRAFT_109817: 60S ribosomal protein L18 [K02883]
  GLOTRDRAFT_78545: 60S ribosomal protein L18A [K02882]
  GLOTRDRAFT_102798: 60S ribosomal protein L19 [K02885]
  GLOTRDRAFT_102019: hypothetical protein [K02889]
  GLOTRDRAFT_124441: ribosomal protein L22e [K02891]
  GLOTRDRAFT_65739: ribosomal protein L14b/L23e [K02894]
  GLOTRDRAFT_111374: ribosomal protein L23a [K02893]
  GLOTRDRAFT_56679: hypothetical protein [K02896]
  GLOTRDRAFT_66050: hypothetical protein [K02896]
  GLOTRDRAFT_37338: hypothetical protein [K02898]
  GLOTRDRAFT_130111: hypothetical protein [K02901]
  GLOTRDRAFT_122807: 60S ribosomal protein L27a [K02900]
  GLOTRDRAFT_27912: ribosomal protein L28e [K02903]
  GLOTRDRAFT_109653: hypothetical protein [K02905]
  GLOTRDRAFT_141283: hypothetical protein [K02910]
  GLOTRDRAFT_53261: 60S ribosomal protein L32 [K02912]
  GLOTRDRAFT_66444: ribosomal protein L34e [K02915]
  GLOTRDRAFT_33394: ribosomal protein L29 [K02918]
  GLOTRDRAFT_75536: 60S ribosomal protein L33-A-like protein [K02917]
  GLOTRDRAFT_110898: hypothetical protein [K02922]
  GLOTRDRAFT_39358: ribosomal protein L37ae [K02921]
  GLOTRDRAFT_81138: ribosomal protein L38e [K02923]
  GLOTRDRAFT_99160: ribosomal protein L39e [K02924]
  GLOTRDRAFT_6576: ubiquitin [K02927]
  GLOTRDRAFT_63194: 60S ribosomal protein L44 [K02929]
  GLOTRDRAFT_62947: hypothetical protein [K02941]
  GLOTRDRAFT_112579: ribosomal protein 60S [K02942]
  GLOTRDRAFT_115712: ribosomal protein 60S [K02943]
  GLOTRDRAFT_123899: hypothetical protein [K02863]
  GLOTRDRAFT_123845: hypothetical protein [K02886]
  GLOTRDRAFT_36192: mitochondrial 50S ribosomal protein L3 [K02906]
  GLOTRDRAFT_52857: ribosomal protein L4 [K02926]
  GLOTRDRAFT_23360: ribosomal protein L5 [K02931]
  GLOTRDRAFT_61598: ribosomal protein L6 [K02933]
  GLOTRDRAFT_109770: mitochondrial ribosomal protein L11 [K02867]
  GLOTRDRAFT_103634: ClpS-like protein [K02935]
  GLOTRDRAFT_69853: 60S ribosomal protein L23 [K02871]
  GLOTRDRAFT_126750: hypothetical protein [K02876]
  GLOTRDRAFT_68585: ribosomal protein L17 [K02879]
  GLOTRDRAFT_33231: hypothetical protein [K02884]
  GLOTRDRAFT_128318: hypothetical protein [K02888]
  GLOTRDRAFT_34963: mitochondrial 50S ribosomal protein L22 [K02890]
  GLOTRDRAFT_59889: mitochondrial ribosomal protein L23 [K02892]
  GLOTRDRAFT_110115: hypothetical protein [K02899]
  GLOTRDRAFT_141488: hypothetical protein [K02902]
  GLOTRDRAFT_22635: hypothetical protein [K02911]
  GLOTRDRAFT_28709: hypothetical protein [K02913]
  GLOTRDRAFT_99384: hypothetical protein [K02914]
  GLOTRDRAFT_29973: hypothetical protein [K02919]
  GLOTRDRAFT_52048: hypothetical protein [K17421]
  GLOTRDRAFT_117556: hypothetical protein [K17422]
  GLOTRDRAFT_69211: hypothetical protein [K17424]
  GLOTRDRAFT_115716: ribonuclease III [K17425; EC 3.1.26.-]
  GLOTRDRAFT_72445: hypothetical protein [K17427]
  GLOTRDRAFT_139033: MRP-L47-domain-containing protein [K17428]
  GLOTRDRAFT_72784: hypothetical protein [K17430]
  GLOTRDRAFT_126292: hypothetical protein [K17435]
  GLOTRDRAFT_44314: hypothetical protein [K15033; EC 3.1.1.29]
  GLOTRDRAFT_112170: hypothetical protein [K17438]
  GLOTRDRAFT_69472: PEBP-like protein [K17439]
